Pentose phosphate pathway in Romboutsia maritimum

Class: Carbohydrate degradation. Proteins placed by automatic annotation (unreviewed entries).

Sub-pathway: D-glyceraldehyde 3-phosphate and beta-D-fructose 6-phosphate from D-ribose 5-phosphate and D-xylulose 5-phosphate (non-oxidative stage)
Step 2 of 3: transaldolase (EC 2.2.1.2). Genes: fsa (CHF27_002305, A0A371IVH6)
  D-sedoheptulose 7-phosphate + D-glyceraldehyde 3-phosphate = D-erythrose 4-phosphate + beta-D-fructose 6-phosphate [RHEA:17053]
